UDP-N-acetyl-alpha-D-glucosamine biosynthesis in Acetonema longum DSM 6540

Class: Nucleotide-sugar biosynthesis. Proteins placed by automatic annotation (unreviewed entries).

Sub-pathway: UDP-N-acetyl-alpha-D-glucosamine from N-acetyl-alpha-D-glucosamine 1-phosphate
Step 1 of 1: UDP-N-acetylglucosamine diphosphorylase (EC 2.7.7.23); glucosamine-1-phosphate N-acetyltransferase (EC 2.3.1.157). Genes: glmU (ALO_09484, F7NIJ4)
  N-acetyl-alpha-D-glucosamine 1-phosphate + UTP + H(+) = UDP-N-acetyl-alpha-D-glucosamine + diphosphate [RHEA:13509]
  alpha-D-glucosamine 1-phosphate + acetyl-CoA = N-acetyl-alpha-D-glucosamine 1-phosphate + CoA + H(+) [RHEA:13725]
